5-methoxycarbonylmethyl-2-thiouridine-tRNA biosynthesis in Anopheles merus

Class: tRNA modification. Proteins placed by automatic annotation (unreviewed entries).

Member: tRNA carboxymethyluridine synthase (EC 2.3.1.311). Genes: AMEM009852 (A0A182V6V2)
  uridine(34) in tRNA + acetyl-CoA + S-adenosyl-L-methionine + H2O = 5-(carboxymethyl)uridine(34) in tRNA + 5'-deoxyadenosine + L-methionine + CoA + 2 H(+) [RHEA:61020]
Other members. Genes: AMEM001573 (A0A182UPU1), AMEM006679 (A0A182V081), AMEM006822 (A0A182V0J0), AMEM007936 (A0A182V2V2), AMEM008502 (A0A182V436), AMEM011367 (A0A182V9Y9), AMEM014555 (A0A182VGF2), AMEM014698 (A0A182VGR2)
